Styrene degradation in Hungatella effluvii (metagenomic species pangenome msp_0024)
Subsystem of Gut microbiome atlas model msp_0024, a genome-scale metabolic model of Hungatella effluvii (metagenomic species pangenome msp_0024). It holds 4 reactions.
The model file names no subsystems; reactions are grouped by the subsystem or pathway that their identifiers have in BiGG, VMH, KEGG or MetaCyc, so a group may be only a fragment of its pathway.

- 2 H2O + Vinyl cyanide <=> NH3 + Acrylate in the cytosol. Acrylonitrile aminohydrolase (EC 3.5.5.7), no gene assigned.
- H2O + 2-Hydroxy-6-oxoocta-2,4,7-trienoate => H+ + Acrylate + Oxopent-4-enoate in the cytosol. 2-Hydroxy-6-oxoocta-2,4,7-trienoate formylhydrolase (EC 3.7.1.9), no gene assigned.
- H2O + Acrylamide => NH3 + Acrylate in the cytosol. AMID5 (EC 3.5.1.4), no gene assigned.
- NH3 + PACT => 2 H2O + H+ + Benzyl cyanide in the cytosol. phenylacetonitrile aminohydrolase (EC 3.5.5.1), no gene assigned.